Organism: Solanum lycopersicum
Source: MapMan bin assignment (MapMan store resource 539)

Genes assigned to this bin (2):
- LOC101267082 (vesicle transport protein GOT1-like)
- Solyc09g098500

MapMan bin: Vesicle trafficking > anterograde trafficking > Coat protein II (COPII) coatomer machinery > regulatory protein (GOT1)
Identifier: 22.1.1.3
Parent bin: Vesicle trafficking > anterograde trafficking > Coat protein II (COPII) coatomer machinery
